Glycerolipid metabolism in Eremothecium sinecaudum (part 1 of 4)
Subsystem of ecModel_batch_curated (Yeast-Species-GEMs, ec_Eremothecium_sinecaudum_GEM), a genome-scale metabolic model of Eremothecium sinecaudum. It holds 536 reactions and 25 genes.

1. aldehyde dehydrogenase (2-methylbutanol, NADP), EC 1.1.1.-, 1.1.1.2
   2-methylbutanal + H+ + NADPH → 2-methylbutanol + NADP(+)  (cytoplasm)
   Genes: ADH7 or YPR1

2. aldehyde dehydrogenase (acetaldehyde, NADP), EC 1.2.1.4
   acetaldehyde + H2O + NADP(+) → acetate + 2 H+ + NADPH  (cytoplasm)
   Genes: ALD6

3. aldehyde dehydrogenase (indole-3-acetaldehyde, NADP), EC 1.2.1.4
   H2O + indol-3-ylacetaldehyde + NADP(+) → 2 H+ + indole-3-acetate + NADPH  (cytoplasm)
   Genes: ALD6

4. glycerol dehydrogenase (NADP-dependent), EC 1.1.1.156
   glycerol + NADP(+) → glycerone + H+ + NADPH  (cytoplasm)
   Genes: AW171_hschr24

5. dihydroxyacetone kinase, EC 2.7.1.28, 2.7.1.29
   ATP + glycerone → ADP + dihydroxyacetone phosphate + H+  (cytoplasm)
   Genes: DAK2

6. aldehyde dehydrogenase (2-phenylethanol, NADP), EC 1.1.1.2
   H+ + NADPH + phenylacetaldehyde → 2-phenylethanol + NADP(+)  (cytoplasm)
   Genes: ADH7

7. aldehyde dehydrogenase (acetylaldehyde, NAD), EC 1.2.1.5
   acetaldehyde + H2O + NAD → acetate + 2 H+ + NADH  (mitochondrion)
   Genes: ALD4

8. aldehyde dehydrogenase (acetylaldehyde, NADP), EC 1.2.1.5
   acetaldehyde + H2O + NADP(+) → acetate + 2 H+ + NADPH  (mitochondrion)
   Genes: ALD5 or ALD4

9. aldehyde dehydrogenase (indole-3-acetaldehyde, NAD), EC 1.2.1.5
   H2O + indol-3-ylacetaldehyde + NAD → 2 H+ + indole-3-acetate + NADH  (mitochondrion)
   Genes: ALD4

10. aldehyde dehydrogenase (indole-3-acetaldehyde, NADP), EC 1.2.1.5
   H2O + indol-3-ylacetaldehyde + NADP(+) → 2 H+ + indole-3-acetate + NADPH  (mitochondrion)
   Genes: ALD5 or ALD4

11. aldehyde dehydrogenase (isoamyl alcohol, NADP), EC 1.1.1.2
   3-methylbutanal + H+ + NADPH → isoamylol + NADP(+)  (cytoplasm)
   Genes: ADH7

12. aldehyde dehydrogenase (isobutyl alcohol, NADP), EC 1.1.1.2
   H+ + isobutyraldehyde + NADPH → isobutanol + NADP(+)  (cytoplasm)
   Genes: ADH7

13. Aminobutyraldehyde dehydrogenase, EC 1.2.1.5
   4-aminobutanal + H2O + NAD → gamma-aminobutyrate + 2 H+ + NADH  (mitochondrion)
   Genes: ALD4

14. glycerol-3-phosphate acyltransferase (16:0), ER membrane, EC 2.3.1.15, 2.3.1.42
   palmitoyl-CoA + glycerol 3-phosphate → CoA + 1-acyl-sn-glycerol 3-phosphate (16:0)  (endoplasmic reticulum membrane)
   Genes: SCT1 or GPT2

15. 1-acyl-sn-glycerol-3-phosphate acyltransferase (1-16:0, 2-16:1), ER membrane, EC 2.3.1.23, 2.3.1.51
   palmitoleoyl-CoA(4-) + 1-acyl-sn-glycerol 3-phosphate (16:0) → CoA + phosphatidate (1-16:0, 2-16:1)  (endoplasmic reticulum membrane)
   Genes: ALE1

16. PA phosphatase (1-16:0, 2-16:1), ER membrane, EC 3.1.3.4
   H2O + phosphatidate (1-16:0, 2-16:1) → phosphate + diglyceride (1-16:0, 2-16:1)  (endoplasmic reticulum membrane)
   Genes: PAH1

17. diacylglycerol acyltransferase (1-16:0, 2-16:1, 3-16:0), ER membrane, EC 2.3.1.20, 2.3.1.22, 2.3.1.26
   palmitoyl-CoA + diglyceride (1-16:0, 2-16:1) → CoA + triglyceride (1-16:0, 2-16:1, 3-16:0)  (endoplasmic reticulum membrane)
   Genes: ARE1 or AW171_hschr53414

18. diacylglycerol acyltransferase (1-16:0, 2-16:1, 3-16:1), ER membrane, EC 2.3.1.20, 2.3.1.22, 2.3.1.26
   palmitoleoyl-CoA(4-) + diglyceride (1-16:0, 2-16:1) → CoA + triglyceride (1-16:0, 2-16:1, 3-16:1)  (endoplasmic reticulum membrane)
   Genes: ARE1 or AW171_hschr53414

19. PE (1-16:0, 2-16:1) diacylglycerol (1-16:0, 2-16:1) acyltransferase, ER membrane (reversible), EC 2.3.1.158
   triglyceride (1-16:0, 2-16:1, 3-16:1) + 1-acylglycerophosphoethanolamine (16:0) → diglyceride (1-16:0, 2-16:1) + phosphatidylethanolamine (1-16:0, 2-16:1)  (endoplasmic reticulum membrane)
   Genes: LRO1

20. diacylglycerol acyltransferase (1-16:0, 2-16:1, 3-18:0), ER membrane, EC 2.3.1.20, 2.3.1.22, 2.3.1.26
   stearoyl-CoA + diglyceride (1-16:0, 2-16:1) → CoA + triglyceride (1-16:0, 2-16:1, 3-18:0)  (endoplasmic reticulum membrane)
   Genes: ARE1 or AW171_hschr53414

21. diacylglycerol acyltransferase (1-16:0, 2-16:1, 3-18:1), ER membrane, EC 2.3.1.20, 2.3.1.22, 2.3.1.26
   oleoyl-CoA + diglyceride (1-16:0, 2-16:1) → CoA + triglyceride (1-16:0, 2-16:1, 3-18:1)  (endoplasmic reticulum membrane)
   Genes: ARE1 or AW171_hschr53414

22. PE (1-16:0, 2-18:1) diacylglycerol (1-16:0, 2-16:1) acyltransferase, ER membrane (reversible), EC 2.3.1.158
   triglyceride (1-16:0, 2-16:1, 3-18:1) + 1-acylglycerophosphoethanolamine (16:0) → diglyceride (1-16:0, 2-16:1) + phosphatidylethanolamine (1-16:0, 2-18:1)  (endoplasmic reticulum membrane)
   Genes: LRO1

23. PE (1-16:0, 2-16:1) diacylglycerol (1-16:0, 2-16:1) acyltransferase, ER membrane, EC 2.3.1.158
   diglyceride (1-16:0, 2-16:1) + phosphatidylethanolamine (1-16:0, 2-16:1) → triglyceride (1-16:0, 2-16:1, 3-16:1) + 1-acylglycerophosphoethanolamine (16:0)  (endoplasmic reticulum membrane)
   Genes: LRO1

24. PE (1-16:1, 2-16:1) diacylglycerol (1-16:0, 2-16:1) acyltransferase, ER membrane (reversible), EC 2.3.1.158
   triglyceride (1-16:0, 2-16:1, 3-16:1) + 1-acylglycerophosphoethanolamine (16:1) → diglyceride (1-16:0, 2-16:1) + phosphatidylethanolamine (1-16:1, 2-16:1)  (endoplasmic reticulum membrane)
   Genes: LRO1

25. PE (1-16:1, 2-16:1) diacylglycerol (1-16:0, 2-16:1) acyltransferase, ER membrane, EC 2.3.1.158
   diglyceride (1-16:0, 2-16:1) + phosphatidylethanolamine (1-16:1, 2-16:1) → triglyceride (1-16:0, 2-16:1, 3-16:1) + 1-acylglycerophosphoethanolamine (16:1)  (endoplasmic reticulum membrane)
   Genes: LRO1

26. PE (1-18:0, 2-16:1) diacylglycerol (1-16:0, 2-16:1) acyltransferase, ER membrane (reversible), EC 2.3.1.158
   triglyceride (1-16:0, 2-16:1, 3-16:1) + 1-acylglycerophosphoethanolamine (18:0) → diglyceride (1-16:0, 2-16:1) + phosphatidylethanolamine (1-18:0, 2-16:1)  (endoplasmic reticulum membrane)
   Genes: LRO1

27. PE (1-18:0, 2-16:1) diacylglycerol (1-16:0, 2-16:1) acyltransferase, ER membrane, EC 2.3.1.158
   diglyceride (1-16:0, 2-16:1) + phosphatidylethanolamine (1-18:0, 2-16:1) → triglyceride (1-16:0, 2-16:1, 3-16:1) + 1-acylglycerophosphoethanolamine (18:0)  (endoplasmic reticulum membrane)
   Genes: LRO1

28. PE (1-18:1, 2-16:1) diacylglycerol (1-16:0, 2-16:1) acyltransferase, ER membrane (reversible), EC 2.3.1.158
   triglyceride (1-16:0, 2-16:1, 3-16:1) + 1-acylglycerophosphoethanolamine (18:1) → diglyceride (1-16:0, 2-16:1) + phosphatidylethanolamine (1-18:1, 2-16:1)  (endoplasmic reticulum membrane)
   Genes: LRO1

29. PE (1-18:1, 2-16:1) diacylglycerol (1-16:0, 2-16:1) acyltransferase, ER membrane, EC 2.3.1.158
   diglyceride (1-16:0, 2-16:1) + phosphatidylethanolamine (1-18:1, 2-16:1) → triglyceride (1-16:0, 2-16:1, 3-16:1) + 1-acylglycerophosphoethanolamine (18:1)  (endoplasmic reticulum membrane)
   Genes: LRO1

30. PC (1-16:0, 2-16:1) diacylglycerol (1-16:0, 2-16:1) acyltransferase, ER membrane (reversible), EC 2.3.1.158
   triglyceride (1-16:0, 2-16:1, 3-16:1) + 1-acylglycerophosphocholine (16:0) → diglyceride (1-16:0, 2-16:1) + phosphatidylcholine (1-16:0, 2-16:1)  (endoplasmic reticulum membrane)
   Genes: LRO1

31. PE (1-16:0, 2-18:1) diacylglycerol (1-16:0, 2-16:1) acyltransferase, ER membrane, EC 2.3.1.158
   diglyceride (1-16:0, 2-16:1) + phosphatidylethanolamine (1-16:0, 2-18:1) → triglyceride (1-16:0, 2-16:1, 3-18:1) + 1-acylglycerophosphoethanolamine (16:0)  (endoplasmic reticulum membrane)
   Genes: LRO1

32. PE (1-16:1, 2-18:1) diacylglycerol (1-16:0, 2-16:1) acyltransferase, ER membrane (reversible), EC 2.3.1.158
   triglyceride (1-16:0, 2-16:1, 3-18:1) + 1-acylglycerophosphoethanolamine (16:1) → diglyceride (1-16:0, 2-16:1) + phosphatidylethanolamine (1-16:1, 2-18:1)  (endoplasmic reticulum membrane)
   Genes: LRO1

33. PE (1-16:1, 2-18:1) diacylglycerol (1-16:0, 2-16:1) acyltransferase, ER membrane, EC 2.3.1.158
   diglyceride (1-16:0, 2-16:1) + phosphatidylethanolamine (1-16:1, 2-18:1) → triglyceride (1-16:0, 2-16:1, 3-18:1) + 1-acylglycerophosphoethanolamine (16:1)  (endoplasmic reticulum membrane)
   Genes: LRO1

34. PE (1-18:0, 2-18:1) diacylglycerol (1-16:0, 2-16:1) acyltransferase, ER membrane (reversible), EC 2.3.1.158
   triglyceride (1-16:0, 2-16:1, 3-18:1) + 1-acylglycerophosphoethanolamine (18:0) → diglyceride (1-16:0, 2-16:1) + phosphatidylethanolamine (1-18:0, 2-18:1)  (endoplasmic reticulum membrane)
   Genes: LRO1

35. PE (1-18:0, 2-18:1) diacylglycerol (1-16:0, 2-16:1) acyltransferase, ER membrane, EC 2.3.1.158
   diglyceride (1-16:0, 2-16:1) + phosphatidylethanolamine (1-18:0, 2-18:1) → triglyceride (1-16:0, 2-16:1, 3-18:1) + 1-acylglycerophosphoethanolamine (18:0)  (endoplasmic reticulum membrane)
   Genes: LRO1

36. PE (1-18:1, 2-18:1) diacylglycerol (1-16:0, 2-16:1) acyltransferase, ER membrane (reversible), EC 2.3.1.158
   triglyceride (1-16:0, 2-16:1, 3-18:1) + 1-acylglycerophosphoethanolamine (18:1) → diglyceride (1-16:0, 2-16:1) + phosphatidylethanolamine (1-18:1, 2-18:1)  (endoplasmic reticulum membrane)
   Genes: LRO1

37. PE (1-18:1, 2-18:1) diacylglycerol (1-16:0, 2-16:1) acyltransferase, ER membrane, EC 2.3.1.158
   diglyceride (1-16:0, 2-16:1) + phosphatidylethanolamine (1-18:1, 2-18:1) → triglyceride (1-16:0, 2-16:1, 3-18:1) + 1-acylglycerophosphoethanolamine (18:1)  (endoplasmic reticulum membrane)
   Genes: LRO1

38. PC (1-16:0, 2-18:1) diacylglycerol (1-16:0, 2-16:1) acyltransferase, ER membrane (reversible), EC 2.3.1.158
   triglyceride (1-16:0, 2-16:1, 3-18:1) + 1-acylglycerophosphocholine (16:0) → diglyceride (1-16:0, 2-16:1) + phosphatidylcholine (1-16:0, 2-18:1)  (endoplasmic reticulum membrane)
   Genes: LRO1

39. PC (1-16:0, 2-16:1) diacylglycerol (1-16:0, 2-16:1) acyltransferase, ER membrane, EC 2.3.1.158
   diglyceride (1-16:0, 2-16:1) + phosphatidylcholine (1-16:0, 2-16:1) → triglyceride (1-16:0, 2-16:1, 3-16:1) + 1-acylglycerophosphocholine (16:0)  (endoplasmic reticulum membrane)
   Genes: LRO1

40. PC (1-16:1, 2-16:1) diacylglycerol (1-16:0, 2-16:1) acyltransferase, ER membrane (reversible), EC 2.3.1.158
   triglyceride (1-16:0, 2-16:1, 3-16:1) + 1-acylglycerophosphocholine (16:1) → diglyceride (1-16:0, 2-16:1) + phosphatidylcholine (1-16:1, 2-16:1)  (endoplasmic reticulum membrane)
   Genes: LRO1

41. PC (1-16:1, 2-16:1) diacylglycerol (1-16:0, 2-16:1) acyltransferase, ER membrane, EC 2.3.1.158
   diglyceride (1-16:0, 2-16:1) + phosphatidylcholine (1-16:1, 2-16:1) → triglyceride (1-16:0, 2-16:1, 3-16:1) + 1-acylglycerophosphocholine (16:1)  (endoplasmic reticulum membrane)
   Genes: LRO1

42. PC (1-18:0, 2-16:1) diacylglycerol (1-16:0, 2-16:1) acyltransferase, ER membrane (reversible), EC 2.3.1.158
   triglyceride (1-16:0, 2-16:1, 3-16:1) + 1-acylglycerophosphocholine (18:0) → diglyceride (1-16:0, 2-16:1) + phosphatidylcholine (1-18:0, 2-16:1)  (endoplasmic reticulum membrane)
   Genes: LRO1

43. PC (1-18:0, 2-16:1) diacylglycerol (1-16:0, 2-16:1) acyltransferase, ER membrane, EC 2.3.1.158
   diglyceride (1-16:0, 2-16:1) + phosphatidylcholine (1-18:0, 2-16:1) → triglyceride (1-16:0, 2-16:1, 3-16:1) + 1-acylglycerophosphocholine (18:0)  (endoplasmic reticulum membrane)
   Genes: LRO1

44. PC (1-18:1, 2-16:1) diacylglycerol (1-16:0, 2-16:1) acyltransferase, ER membrane (reversible), EC 2.3.1.158
   triglyceride (1-16:0, 2-16:1, 3-16:1) + 1-acylglycerophosphocholine (18:1) → diglyceride (1-16:0, 2-16:1) + phosphatidylcholine (1-18:1, 2-16:1)  (endoplasmic reticulum membrane)
   Genes: LRO1

45. PC (1-18:1, 2-16:1) diacylglycerol (1-16:0, 2-16:1) acyltransferase, ER membrane, EC 2.3.1.158
   diglyceride (1-16:0, 2-16:1) + phosphatidylcholine (1-18:1, 2-16:1) → triglyceride (1-16:0, 2-16:1, 3-16:1) + 1-acylglycerophosphocholine (18:1)  (endoplasmic reticulum membrane)
   Genes: LRO1

46. PC (1-18:1, 2-18:1) diacylglycerol (1-16:0, 2-16:1) acyltransferase, ER membrane (reversible), EC 2.3.1.158
   triglyceride (1-16:0, 2-16:1, 3-18:1) + 1-acylglycerophosphocholine (18:1) → diglyceride (1-16:0, 2-16:1) + phosphatidylcholine (1-18:1, 2-18:1)  (endoplasmic reticulum membrane)
   Genes: LRO1

47. PC (1-16:0, 2-18:1) diacylglycerol (1-16:0, 2-16:1) acyltransferase, ER membrane, EC 2.3.1.158
   diglyceride (1-16:0, 2-16:1) + phosphatidylcholine (1-16:0, 2-18:1) → triglyceride (1-16:0, 2-16:1, 3-18:1) + 1-acylglycerophosphocholine (16:0)  (endoplasmic reticulum membrane)
   Genes: LRO1

48. PC (1-16:1, 2-18:1) diacylglycerol (1-16:0, 2-16:1) acyltransferase, ER membrane (reversible), EC 2.3.1.158
   triglyceride (1-16:0, 2-16:1, 3-18:1) + 1-acylglycerophosphocholine (16:1) → diglyceride (1-16:0, 2-16:1) + phosphatidylcholine (1-16:1, 2-18:1)  (endoplasmic reticulum membrane)
   Genes: LRO1

49. PC (1-16:1, 2-18:1) diacylglycerol (1-16:0, 2-16:1) acyltransferase, ER membrane, EC 2.3.1.158
   diglyceride (1-16:0, 2-16:1) + phosphatidylcholine (1-16:1, 2-18:1) → triglyceride (1-16:0, 2-16:1, 3-18:1) + 1-acylglycerophosphocholine (16:1)  (endoplasmic reticulum membrane)
   Genes: LRO1

50. PC (1-18:0, 2-18:1) diacylglycerol (1-16:0, 2-16:1) acyltransferase, ER membrane (reversible), EC 2.3.1.158
   triglyceride (1-16:0, 2-16:1, 3-18:1) + 1-acylglycerophosphocholine (18:0) → diglyceride (1-16:0, 2-16:1) + phosphatidylcholine (1-18:0, 2-18:1)  (endoplasmic reticulum membrane)
   Genes: LRO1

51. PC (1-18:0, 2-18:1) diacylglycerol (1-16:0, 2-16:1) acyltransferase, ER membrane, EC 2.3.1.158
   diglyceride (1-16:0, 2-16:1) + phosphatidylcholine (1-18:0, 2-18:1) → triglyceride (1-16:0, 2-16:1, 3-18:1) + 1-acylglycerophosphocholine (18:0)  (endoplasmic reticulum membrane)
   Genes: LRO1

52. PC (1-18:0, 2-16:1) diacylglycerol (1-16:1, 2-16:1) acyltransferase, ER membrane (reversible), EC 2.3.1.158
   triglyceride (1-16:1, 2-16:1, 3-16:1) + 1-acylglycerophosphocholine (18:0) → diglyceride (1-16:1, 2-16:1) + phosphatidylcholine (1-18:0, 2-16:1)  (endoplasmic reticulum membrane)
   Genes: LRO1

53. diacylglycerol acyltransferase (1-16:1, 2-16:1, 3-16:0), ER membrane, EC 2.3.1.20, 2.3.1.22, 2.3.1.26
   palmitoyl-CoA + diglyceride (1-16:1, 2-16:1) → CoA + triglyceride (1-16:1, 2-16:1, 3-16:0)  (endoplasmic reticulum membrane)
   Genes: ARE1 or AW171_hschr53414

54. diacylglycerol acyltransferase (1-16:1, 2-16:1, 3-16:1), ER membrane, EC 2.3.1.20, 2.3.1.22, 2.3.1.26
   palmitoleoyl-CoA(4-) + diglyceride (1-16:1, 2-16:1) → CoA + triglyceride (1-16:1, 2-16:1, 3-16:1)  (endoplasmic reticulum membrane)
   Genes: ARE1 or AW171_hschr53414

55. PE (1-16:0, 2-16:1) diacylglycerol (1-16:1, 2-16:1) acyltransferase, ER membrane (reversible), EC 2.3.1.158
   triglyceride (1-16:1, 2-16:1, 3-16:1) + 1-acylglycerophosphoethanolamine (16:0) → diglyceride (1-16:1, 2-16:1) + phosphatidylethanolamine (1-16:0, 2-16:1)  (endoplasmic reticulum membrane)
   Genes: LRO1

56. diacylglycerol acyltransferase (1-16:1, 2-16:1, 3-18:0), ER membrane, EC 2.3.1.20, 2.3.1.22, 2.3.1.26
   stearoyl-CoA + diglyceride (1-16:1, 2-16:1) → CoA + triglyceride (1-16:1, 2-16:1, 3-18:0)  (endoplasmic reticulum membrane)
   Genes: ARE1 or AW171_hschr53414

57. diacylglycerol acyltransferase (1-16:1, 2-16:1, 3-18:1), ER membrane, EC 2.3.1.20, 2.3.1.22, 2.3.1.26
   oleoyl-CoA + diglyceride (1-16:1, 2-16:1) → CoA + triglyceride (1-16:1, 2-16:1, 3-18:1)  (endoplasmic reticulum membrane)
   Genes: ARE1 or AW171_hschr53414

58. PE (1-16:0, 2-18:1) diacylglycerol (1-16:1, 2-16:1) acyltransferase, ER membrane (reversible), EC 2.3.1.158
   triglyceride (1-16:1, 2-16:1, 3-18:1) + 1-acylglycerophosphoethanolamine (16:0) → diglyceride (1-16:1, 2-16:1) + phosphatidylethanolamine (1-16:0, 2-18:1)  (endoplasmic reticulum membrane)
   Genes: LRO1

59. PE (1-16:0, 2-16:1) diacylglycerol (1-16:1, 2-16:1) acyltransferase, ER membrane, EC 2.3.1.158
   diglyceride (1-16:1, 2-16:1) + phosphatidylethanolamine (1-16:0, 2-16:1) → triglyceride (1-16:1, 2-16:1, 3-16:1) + 1-acylglycerophosphoethanolamine (16:0)  (endoplasmic reticulum membrane)
   Genes: LRO1

60. PE (1-16:1, 2-16:1) diacylglycerol (1-16:1, 2-16:1) acyltransferase, ER membrane (reversible), EC 2.3.1.158
   triglyceride (1-16:1, 2-16:1, 3-16:1) + 1-acylglycerophosphoethanolamine (16:1) → diglyceride (1-16:1, 2-16:1) + phosphatidylethanolamine (1-16:1, 2-16:1)  (endoplasmic reticulum membrane)
   Genes: LRO1

61. PE (1-16:1, 2-16:1) diacylglycerol (1-16:1, 2-16:1) acyltransferase, ER membrane, EC 2.3.1.158
   diglyceride (1-16:1, 2-16:1) + phosphatidylethanolamine (1-16:1, 2-16:1) → triglyceride (1-16:1, 2-16:1, 3-16:1) + 1-acylglycerophosphoethanolamine (16:1)  (endoplasmic reticulum membrane)
   Genes: LRO1

62. PE (1-18:0, 2-16:1) diacylglycerol (1-16:1, 2-16:1) acyltransferase, ER membrane (reversible), EC 2.3.1.158
   triglyceride (1-16:1, 2-16:1, 3-16:1) + 1-acylglycerophosphoethanolamine (18:0) → diglyceride (1-16:1, 2-16:1) + phosphatidylethanolamine (1-18:0, 2-16:1)  (endoplasmic reticulum membrane)
   Genes: LRO1

63. PE (1-18:0, 2-16:1) diacylglycerol (1-16:1, 2-16:1) acyltransferase, ER membrane, EC 2.3.1.158
   diglyceride (1-16:1, 2-16:1) + phosphatidylethanolamine (1-18:0, 2-16:1) → triglyceride (1-16:1, 2-16:1, 3-16:1) + 1-acylglycerophosphoethanolamine (18:0)  (endoplasmic reticulum membrane)
   Genes: LRO1

64. PE (1-18:1, 2-16:1) diacylglycerol (1-16:1, 2-16:1) acyltransferase, ER membrane (reversible), EC 2.3.1.158
   triglyceride (1-16:1, 2-16:1, 3-16:1) + 1-acylglycerophosphoethanolamine (18:1) → diglyceride (1-16:1, 2-16:1) + phosphatidylethanolamine (1-18:1, 2-16:1)  (endoplasmic reticulum membrane)
   Genes: LRO1

65. PE (1-18:1, 2-16:1) diacylglycerol (1-16:1, 2-16:1) acyltransferase, ER membrane, EC 2.3.1.158
   diglyceride (1-16:1, 2-16:1) + phosphatidylethanolamine (1-18:1, 2-16:1) → triglyceride (1-16:1, 2-16:1, 3-16:1) + 1-acylglycerophosphoethanolamine (18:1)  (endoplasmic reticulum membrane)
   Genes: LRO1

66. PC (1-16:0, 2-16:1) diacylglycerol (1-16:1, 2-16:1) acyltransferase, ER membrane (reversible), EC 2.3.1.158
   triglyceride (1-16:1, 2-16:1, 3-16:1) + 1-acylglycerophosphocholine (16:0) → diglyceride (1-16:1, 2-16:1) + phosphatidylcholine (1-16:0, 2-16:1)  (endoplasmic reticulum membrane)
   Genes: LRO1

67. PE (1-16:0, 2-18:1) diacylglycerol (1-16:1, 2-16:1) acyltransferase, ER membrane, EC 2.3.1.158
   diglyceride (1-16:1, 2-16:1) + phosphatidylethanolamine (1-16:0, 2-18:1) → triglyceride (1-16:1, 2-16:1, 3-18:1) + 1-acylglycerophosphoethanolamine (16:0)  (endoplasmic reticulum membrane)
   Genes: LRO1

68. PE (1-16:1, 2-18:1) diacylglycerol (1-16:1, 2-16:1) acyltransferase, ER membrane (reversible), EC 2.3.1.158
   triglyceride (1-16:1, 2-16:1, 3-18:1) + 1-acylglycerophosphoethanolamine (16:1) → diglyceride (1-16:1, 2-16:1) + phosphatidylethanolamine (1-16:1, 2-18:1)  (endoplasmic reticulum membrane)
   Genes: LRO1

69. PE (1-16:1, 2-18:1) diacylglycerol (1-16:1, 2-16:1) acyltransferase, ER membrane, EC 2.3.1.158
   diglyceride (1-16:1, 2-16:1) + phosphatidylethanolamine (1-16:1, 2-18:1) → triglyceride (1-16:1, 2-16:1, 3-18:1) + 1-acylglycerophosphoethanolamine (16:1)  (endoplasmic reticulum membrane)
   Genes: LRO1

70. PE (1-18:0, 2-18:1) diacylglycerol (1-16:1, 2-16:1) acyltransferase, ER membrane (reversible), EC 2.3.1.158
   triglyceride (1-16:1, 2-16:1, 3-18:1) + 1-acylglycerophosphoethanolamine (18:0) → diglyceride (1-16:1, 2-16:1) + phosphatidylethanolamine (1-18:0, 2-18:1)  (endoplasmic reticulum membrane)
   Genes: LRO1

71. PE (1-18:0, 2-18:1) diacylglycerol (1-16:1, 2-16:1) acyltransferase, ER membrane, EC 2.3.1.158
   diglyceride (1-16:1, 2-16:1) + phosphatidylethanolamine (1-18:0, 2-18:1) → triglyceride (1-16:1, 2-16:1, 3-18:1) + 1-acylglycerophosphoethanolamine (18:0)  (endoplasmic reticulum membrane)
   Genes: LRO1

72. PE (1-18:1, 2-18:1) diacylglycerol (1-16:1, 2-16:1) acyltransferase, ER membrane (reversible), EC 2.3.1.158
   triglyceride (1-16:1, 2-16:1, 3-18:1) + 1-acylglycerophosphoethanolamine (18:1) → diglyceride (1-16:1, 2-16:1) + phosphatidylethanolamine (1-18:1, 2-18:1)  (endoplasmic reticulum membrane)
   Genes: LRO1

73. PE (1-18:1, 2-18:1) diacylglycerol (1-16:1, 2-16:1) acyltransferase, ER membrane, EC 2.3.1.158
   diglyceride (1-16:1, 2-16:1) + phosphatidylethanolamine (1-18:1, 2-18:1) → triglyceride (1-16:1, 2-16:1, 3-18:1) + 1-acylglycerophosphoethanolamine (18:1)  (endoplasmic reticulum membrane)
   Genes: LRO1

74. PC (1-16:0, 2-18:1) diacylglycerol (1-16:1, 2-16:1) acyltransferase, ER membrane (reversible), EC 2.3.1.158
   triglyceride (1-16:1, 2-16:1, 3-18:1) + 1-acylglycerophosphocholine (16:0) → diglyceride (1-16:1, 2-16:1) + phosphatidylcholine (1-16:0, 2-18:1)  (endoplasmic reticulum membrane)
   Genes: LRO1

75. PC (1-16:0, 2-16:1) diacylglycerol (1-16:1, 2-16:1) acyltransferase, ER membrane, EC 2.3.1.158
   diglyceride (1-16:1, 2-16:1) + phosphatidylcholine (1-16:0, 2-16:1) → triglyceride (1-16:1, 2-16:1, 3-16:1) + 1-acylglycerophosphocholine (16:0)  (endoplasmic reticulum membrane)
   Genes: LRO1

76. PC (1-16:1, 2-16:1) diacylglycerol (1-16:1, 2-16:1) acyltransferase, ER membrane (reversible), EC 2.3.1.158
   triglyceride (1-16:1, 2-16:1, 3-16:1) + 1-acylglycerophosphocholine (16:1) → diglyceride (1-16:1, 2-16:1) + phosphatidylcholine (1-16:1, 2-16:1)  (endoplasmic reticulum membrane)
   Genes: LRO1

77. PC (1-16:1, 2-16:1) diacylglycerol (1-16:1, 2-16:1) acyltransferase, ER membrane, EC 2.3.1.158
   diglyceride (1-16:1, 2-16:1) + phosphatidylcholine (1-16:1, 2-16:1) → triglyceride (1-16:1, 2-16:1, 3-16:1) + 1-acylglycerophosphocholine (16:1)  (endoplasmic reticulum membrane)
   Genes: LRO1

78. PC (1-18:1, 2-16:1) diacylglycerol (1-16:1, 2-16:1) acyltransferase, ER membrane (reversible), EC 2.3.1.158
   triglyceride (1-16:1, 2-16:1, 3-16:1) + 1-acylglycerophosphocholine (18:1) → diglyceride (1-16:1, 2-16:1) + phosphatidylcholine (1-18:1, 2-16:1)  (endoplasmic reticulum membrane)
   Genes: LRO1

79. PC (1-18:0, 2-16:1) diacylglycerol (1-16:1, 2-16:1) acyltransferase, ER membrane, EC 2.3.1.158
   diglyceride (1-16:1, 2-16:1) + phosphatidylcholine (1-18:0, 2-16:1) → triglyceride (1-16:1, 2-16:1, 3-16:1) + 1-acylglycerophosphocholine (18:0)  (endoplasmic reticulum membrane)
   Genes: LRO1

80. PC (1-18:0, 2-18:1) diacylglycerol (1-16:1, 2-16:1) acyltransferase, ER membrane (reversible), EC 2.3.1.158
   triglyceride (1-16:1, 2-16:1, 3-18:1) + 1-acylglycerophosphocholine (18:0) → diglyceride (1-16:1, 2-16:1) + phosphatidylcholine (1-18:0, 2-18:1)  (endoplasmic reticulum membrane)
   Genes: LRO1

81. PC (1-18:1, 2-16:1) diacylglycerol (1-16:1, 2-16:1) acyltransferase, ER membrane, EC 2.3.1.158
   diglyceride (1-16:1, 2-16:1) + phosphatidylcholine (1-18:1, 2-16:1) → triglyceride (1-16:1, 2-16:1, 3-16:1) + 1-acylglycerophosphocholine (18:1)  (endoplasmic reticulum membrane)
   Genes: LRO1

82. PC (1-18:1, 2-18:1) diacylglycerol (1-16:1, 2-16:1) acyltransferase, ER membrane (reversible), EC 2.3.1.158
   triglyceride (1-16:1, 2-16:1, 3-18:1) + 1-acylglycerophosphocholine (18:1) → diglyceride (1-16:1, 2-16:1) + phosphatidylcholine (1-18:1, 2-18:1)  (endoplasmic reticulum membrane)
   Genes: LRO1

83. PC (1-16:0, 2-18:1) diacylglycerol (1-16:1, 2-16:1) acyltransferase, ER membrane, EC 2.3.1.158
   diglyceride (1-16:1, 2-16:1) + phosphatidylcholine (1-16:0, 2-18:1) → triglyceride (1-16:1, 2-16:1, 3-18:1) + 1-acylglycerophosphocholine (16:0)  (endoplasmic reticulum membrane)
   Genes: LRO1

84. PC (1-16:1, 2-18:1) diacylglycerol (1-16:1, 2-16:1) acyltransferase, ER membrane (reversible), EC 2.3.1.158
   triglyceride (1-16:1, 2-16:1, 3-18:1) + 1-acylglycerophosphocholine (16:1) → diglyceride (1-16:1, 2-16:1) + phosphatidylcholine (1-16:1, 2-18:1)  (endoplasmic reticulum membrane)
   Genes: LRO1

85. PC (1-16:1, 2-18:1) diacylglycerol (1-16:1, 2-16:1) acyltransferase, ER membrane, EC 2.3.1.158
   diglyceride (1-16:1, 2-16:1) + phosphatidylcholine (1-16:1, 2-18:1) → triglyceride (1-16:1, 2-16:1, 3-18:1) + 1-acylglycerophosphocholine (16:1)  (endoplasmic reticulum membrane)
   Genes: LRO1

86. PC (1-16:1, 2-16:1) diacylglycerol (1-18:0, 2-16:1) acyltransferase, ER membrane (reversible), EC 2.3.1.158
   triglyceride (1-18:0, 2-16:1, 3-16:1) + 1-acylglycerophosphocholine (16:1) → diglyceride (1-18:0, 2-16:1) + phosphatidylcholine (1-16:1, 2-16:1)  (endoplasmic reticulum membrane)
   Genes: LRO1

87. diacylglycerol acyltransferase (1-18:0, 2-16:1, 3-16:0), ER membrane, EC 2.3.1.20, 2.3.1.22, 2.3.1.26
   palmitoyl-CoA + diglyceride (1-18:0, 2-16:1) → CoA + triglyceride (1-18:0, 2-16:1, 3-16:0)  (endoplasmic reticulum membrane)
   Genes: ARE1 or AW171_hschr53414

88. diacylglycerol acyltransferase (1-18:0, 2-16:1, 3-16:1), ER membrane, EC 2.3.1.20, 2.3.1.22, 2.3.1.26
   palmitoleoyl-CoA(4-) + diglyceride (1-18:0, 2-16:1) → CoA + triglyceride (1-18:0, 2-16:1, 3-16:1)  (endoplasmic reticulum membrane)
   Genes: ARE1 or AW171_hschr53414

89. PE (1-16:0, 2-16:1) diacylglycerol (1-18:0, 2-16:1) acyltransferase, ER membrane (reversible), EC 2.3.1.158
   triglyceride (1-18:0, 2-16:1, 3-16:1) + 1-acylglycerophosphoethanolamine (16:0) → diglyceride (1-18:0, 2-16:1) + phosphatidylethanolamine (1-16:0, 2-16:1)  (endoplasmic reticulum membrane)
   Genes: LRO1

90. diacylglycerol acyltransferase (1-18:0, 2-16:1, 3-18:0), ER membrane, EC 2.3.1.20, 2.3.1.22, 2.3.1.26
   stearoyl-CoA + diglyceride (1-18:0, 2-16:1) → CoA + triglyceride (1-18:0, 2-16:1, 3-18:0)  (endoplasmic reticulum membrane)
   Genes: ARE1 or AW171_hschr53414

91. diacylglycerol acyltransferase (1-18:0, 2-16:1, 3-18:1), ER membrane, EC 2.3.1.20, 2.3.1.22, 2.3.1.26
   oleoyl-CoA + diglyceride (1-18:0, 2-16:1) → CoA + triglyceride (1-18:0, 2-16:1, 3-18:1)  (endoplasmic reticulum membrane)
   Genes: ARE1 or AW171_hschr53414

92. PE (1-16:0, 2-18:1) diacylglycerol (1-18:0, 2-16:1) acyltransferase, ER membrane (reversible), EC 2.3.1.158
   triglyceride (1-18:0, 2-16:1, 3-18:1) + 1-acylglycerophosphoethanolamine (16:0) → diglyceride (1-18:0, 2-16:1) + phosphatidylethanolamine (1-16:0, 2-18:1)  (endoplasmic reticulum membrane)
   Genes: LRO1

93. PE (1-16:0, 2-16:1) diacylglycerol (1-18:0, 2-16:1) acyltransferase, ER membrane, EC 2.3.1.158
   diglyceride (1-18:0, 2-16:1) + phosphatidylethanolamine (1-16:0, 2-16:1) → triglyceride (1-18:0, 2-16:1, 3-16:1) + 1-acylglycerophosphoethanolamine (16:0)  (endoplasmic reticulum membrane)
   Genes: LRO1

94. PE (1-16:1, 2-16:1) diacylglycerol (1-18:0, 2-16:1) acyltransferase, ER membrane (reversible), EC 2.3.1.158
   triglyceride (1-18:0, 2-16:1, 3-16:1) + 1-acylglycerophosphoethanolamine (16:1) → diglyceride (1-18:0, 2-16:1) + phosphatidylethanolamine (1-16:1, 2-16:1)  (endoplasmic reticulum membrane)
   Genes: LRO1

95. PE (1-16:1, 2-16:1) diacylglycerol (1-18:0, 2-16:1) acyltransferase, ER membrane, EC 2.3.1.158
   diglyceride (1-18:0, 2-16:1) + phosphatidylethanolamine (1-16:1, 2-16:1) → triglyceride (1-18:0, 2-16:1, 3-16:1) + 1-acylglycerophosphoethanolamine (16:1)  (endoplasmic reticulum membrane)
   Genes: LRO1

96. PE (1-18:0, 2-16:1) diacylglycerol (1-18:0, 2-16:1) acyltransferase, ER membrane (reversible), EC 2.3.1.158
   triglyceride (1-18:0, 2-16:1, 3-16:1) + 1-acylglycerophosphoethanolamine (18:0) → diglyceride (1-18:0, 2-16:1) + phosphatidylethanolamine (1-18:0, 2-16:1)  (endoplasmic reticulum membrane)
   Genes: LRO1

97. PE (1-18:0, 2-16:1) diacylglycerol (1-18:0, 2-16:1) acyltransferase, ER membrane, EC 2.3.1.158
   diglyceride (1-18:0, 2-16:1) + phosphatidylethanolamine (1-18:0, 2-16:1) → triglyceride (1-18:0, 2-16:1, 3-16:1) + 1-acylglycerophosphoethanolamine (18:0)  (endoplasmic reticulum membrane)
   Genes: LRO1

98. PE (1-18:1, 2-16:1) diacylglycerol (1-18:0, 2-16:1) acyltransferase, ER membrane (reversible), EC 2.3.1.158
   triglyceride (1-18:0, 2-16:1, 3-16:1) + 1-acylglycerophosphoethanolamine (18:1) → diglyceride (1-18:0, 2-16:1) + phosphatidylethanolamine (1-18:1, 2-16:1)  (endoplasmic reticulum membrane)
   Genes: LRO1

99. PE (1-18:1, 2-16:1) diacylglycerol (1-18:0, 2-16:1) acyltransferase, ER membrane, EC 2.3.1.158
   diglyceride (1-18:0, 2-16:1) + phosphatidylethanolamine (1-18:1, 2-16:1) → triglyceride (1-18:0, 2-16:1, 3-16:1) + 1-acylglycerophosphoethanolamine (18:1)  (endoplasmic reticulum membrane)
   Genes: LRO1

100. PC (1-16:0, 2-16:1) diacylglycerol (1-18:0, 2-16:1) acyltransferase, ER membrane (reversible), EC 2.3.1.158
   triglyceride (1-18:0, 2-16:1, 3-16:1) + 1-acylglycerophosphocholine (16:0) → diglyceride (1-18:0, 2-16:1) + phosphatidylcholine (1-16:0, 2-16:1)  (endoplasmic reticulum membrane)
   Genes: LRO1

101. PE (1-16:0, 2-18:1) diacylglycerol (1-18:0, 2-16:1) acyltransferase, ER membrane, EC 2.3.1.158
   diglyceride (1-18:0, 2-16:1) + phosphatidylethanolamine (1-16:0, 2-18:1) → triglyceride (1-18:0, 2-16:1, 3-18:1) + 1-acylglycerophosphoethanolamine (16:0)  (endoplasmic reticulum membrane)
   Genes: LRO1

102. PE (1-16:1, 2-18:1) diacylglycerol (1-18:0, 2-16:1) acyltransferase, ER membrane (reversible), EC 2.3.1.158
   triglyceride (1-18:0, 2-16:1, 3-18:1) + 1-acylglycerophosphoethanolamine (16:1) → diglyceride (1-18:0, 2-16:1) + phosphatidylethanolamine (1-16:1, 2-18:1)  (endoplasmic reticulum membrane)
   Genes: LRO1

103. PE (1-16:1, 2-18:1) diacylglycerol (1-18:0, 2-16:1) acyltransferase, ER membrane, EC 2.3.1.158
   diglyceride (1-18:0, 2-16:1) + phosphatidylethanolamine (1-16:1, 2-18:1) → triglyceride (1-18:0, 2-16:1, 3-18:1) + 1-acylglycerophosphoethanolamine (16:1)  (endoplasmic reticulum membrane)
   Genes: LRO1

104. PE (1-18:0, 2-18:1) diacylglycerol (1-18:0, 2-16:1) acyltransferase, ER membrane (reversible), EC 2.3.1.158
   triglyceride (1-18:0, 2-16:1, 3-18:1) + 1-acylglycerophosphoethanolamine (18:0) → diglyceride (1-18:0, 2-16:1) + phosphatidylethanolamine (1-18:0, 2-18:1)  (endoplasmic reticulum membrane)
   Genes: LRO1

105. PE (1-18:0, 2-18:1) diacylglycerol (1-18:0, 2-16:1) acyltransferase, ER membrane, EC 2.3.1.158
   diglyceride (1-18:0, 2-16:1) + phosphatidylethanolamine (1-18:0, 2-18:1) → triglyceride (1-18:0, 2-16:1, 3-18:1) + 1-acylglycerophosphoethanolamine (18:0)  (endoplasmic reticulum membrane)
   Genes: LRO1

106. PE (1-18:1, 2-18:1) diacylglycerol (1-18:0, 2-16:1) acyltransferase, ER membrane (reversible), EC 2.3.1.158
   triglyceride (1-18:0, 2-16:1, 3-18:1) + 1-acylglycerophosphoethanolamine (18:1) → diglyceride (1-18:0, 2-16:1) + phosphatidylethanolamine (1-18:1, 2-18:1)  (endoplasmic reticulum membrane)
   Genes: LRO1

107. PE (1-18:1, 2-18:1) diacylglycerol (1-18:0, 2-16:1) acyltransferase, ER membrane, EC 2.3.1.158
   diglyceride (1-18:0, 2-16:1) + phosphatidylethanolamine (1-18:1, 2-18:1) → triglyceride (1-18:0, 2-16:1, 3-18:1) + 1-acylglycerophosphoethanolamine (18:1)  (endoplasmic reticulum membrane)
   Genes: LRO1

108. PC (1-16:0, 2-18:1) diacylglycerol (1-18:0, 2-16:1) acyltransferase, ER membrane (reversible), EC 2.3.1.158
   triglyceride (1-18:0, 2-16:1, 3-18:1) + 1-acylglycerophosphocholine (16:0) → diglyceride (1-18:0, 2-16:1) + phosphatidylcholine (1-16:0, 2-18:1)  (endoplasmic reticulum membrane)
   Genes: LRO1

109. PC (1-16:0, 2-16:1) diacylglycerol (1-18:0, 2-16:1) acyltransferase, ER membrane, EC 2.3.1.158
   diglyceride (1-18:0, 2-16:1) + phosphatidylcholine (1-16:0, 2-16:1) → triglyceride (1-18:0, 2-16:1, 3-16:1) + 1-acylglycerophosphocholine (16:0)  (endoplasmic reticulum membrane)
   Genes: LRO1

110. PC (1-18:0, 2-16:1) diacylglycerol (1-18:0, 2-16:1) acyltransferase, ER membrane (reversible), EC 2.3.1.158
   triglyceride (1-18:0, 2-16:1, 3-16:1) + 1-acylglycerophosphocholine (18:0) → diglyceride (1-18:0, 2-16:1) + phosphatidylcholine (1-18:0, 2-16:1)  (endoplasmic reticulum membrane)
   Genes: LRO1

111. PC (1-16:1, 2-16:1) diacylglycerol (1-18:0, 2-16:1) acyltransferase, ER membrane, EC 2.3.1.158
   diglyceride (1-18:0, 2-16:1) + phosphatidylcholine (1-16:1, 2-16:1) → triglyceride (1-18:0, 2-16:1, 3-16:1) + 1-acylglycerophosphocholine (16:1)  (endoplasmic reticulum membrane)
   Genes: LRO1

112. PC (1-18:1, 2-16:1) diacylglycerol (1-18:0, 2-16:1) acyltransferase, ER membrane (reversible), EC 2.3.1.158
   triglyceride (1-18:0, 2-16:1, 3-16:1) + 1-acylglycerophosphocholine (18:1) → diglyceride (1-18:0, 2-16:1) + phosphatidylcholine (1-18:1, 2-16:1)  (endoplasmic reticulum membrane)
   Genes: LRO1

113. PC (1-18:0, 2-16:1) diacylglycerol (1-18:0, 2-16:1) acyltransferase, ER membrane, EC 2.3.1.158
   diglyceride (1-18:0, 2-16:1) + phosphatidylcholine (1-18:0, 2-16:1) → triglyceride (1-18:0, 2-16:1, 3-16:1) + 1-acylglycerophosphocholine (18:0)  (endoplasmic reticulum membrane)
   Genes: LRO1

114. PC (1-18:0, 2-18:1) diacylglycerol (1-18:0, 2-16:1) acyltransferase, ER membrane (reversible), EC 2.3.1.158
   triglyceride (1-18:0, 2-16:1, 3-18:1) + 1-acylglycerophosphocholine (18:0) → diglyceride (1-18:0, 2-16:1) + phosphatidylcholine (1-18:0, 2-18:1)  (endoplasmic reticulum membrane)
   Genes: LRO1

115. PC (1-18:1, 2-16:1) diacylglycerol (1-18:0, 2-16:1) acyltransferase, ER membrane, EC 2.3.1.158
   diglyceride (1-18:0, 2-16:1) + phosphatidylcholine (1-18:1, 2-16:1) → triglyceride (1-18:0, 2-16:1, 3-16:1) + 1-acylglycerophosphocholine (18:1)  (endoplasmic reticulum membrane)
   Genes: LRO1

116. PC (1-18:1, 2-18:1) diacylglycerol (1-18:0, 2-16:1) acyltransferase, ER membrane (reversible), EC 2.3.1.158
   triglyceride (1-18:0, 2-16:1, 3-18:1) + 1-acylglycerophosphocholine (18:1) → diglyceride (1-18:0, 2-16:1) + phosphatidylcholine (1-18:1, 2-18:1)  (endoplasmic reticulum membrane)
   Genes: LRO1

117. PC (1-16:0, 2-18:1) diacylglycerol (1-18:0, 2-16:1) acyltransferase, ER membrane, EC 2.3.1.158
   diglyceride (1-18:0, 2-16:1) + phosphatidylcholine (1-16:0, 2-18:1) → triglyceride (1-18:0, 2-16:1, 3-18:1) + 1-acylglycerophosphocholine (16:0)  (endoplasmic reticulum membrane)
   Genes: LRO1

118. PC (1-16:1, 2-18:1) diacylglycerol (1-18:0, 2-16:1) acyltransferase, ER membrane (reversible), EC 2.3.1.158
   triglyceride (1-18:0, 2-16:1, 3-18:1) + 1-acylglycerophosphocholine (16:1) → diglyceride (1-18:0, 2-16:1) + phosphatidylcholine (1-16:1, 2-18:1)  (endoplasmic reticulum membrane)
   Genes: LRO1

119. PC (1-16:1, 2-18:1) diacylglycerol (1-18:0, 2-16:1) acyltransferase, ER membrane, EC 2.3.1.158
   diglyceride (1-18:0, 2-16:1) + phosphatidylcholine (1-16:1, 2-18:1) → triglyceride (1-18:0, 2-16:1, 3-18:1) + 1-acylglycerophosphocholine (16:1)  (endoplasmic reticulum membrane)
   Genes: LRO1

120. PC (1-16:1, 2-16:1) diacylglycerol (1-18:1, 2-16:1) acyltransferase, ER membrane (reversible), EC 2.3.1.158
   triglyceride (1-18:1, 2-16:1, 3-16:1) + 1-acylglycerophosphocholine (16:1) → diglyceride (1-18:1, 2-16:1) + phosphatidylcholine (1-16:1, 2-16:1)  (endoplasmic reticulum membrane)
   Genes: LRO1

121. diacylglycerol acyltransferase (1-18:1, 2-16:1, 3-16:0), ER membrane, EC 2.3.1.20, 2.3.1.22, 2.3.1.26
   palmitoyl-CoA + diglyceride (1-18:1, 2-16:1) → CoA + triglyceride (1-18:1, 2-16:1, 3-16:0)  (endoplasmic reticulum membrane)
   Genes: ARE1 or AW171_hschr53414

122. diacylglycerol acyltransferase (1-18:1, 2-16:1, 3-16:1), ER membrane, EC 2.3.1.20, 2.3.1.22, 2.3.1.26
   palmitoleoyl-CoA(4-) + diglyceride (1-18:1, 2-16:1) → CoA + triglyceride (1-18:1, 2-16:1, 3-16:1)  (endoplasmic reticulum membrane)
   Genes: ARE1 or AW171_hschr53414

123. PE (1-16:0, 2-16:1) diacylglycerol (1-18:1, 2-16:1) acyltransferase, ER membrane (reversible), EC 2.3.1.158
   triglyceride (1-18:1, 2-16:1, 3-16:1) + 1-acylglycerophosphoethanolamine (16:0) → diglyceride (1-18:1, 2-16:1) + phosphatidylethanolamine (1-16:0, 2-16:1)  (endoplasmic reticulum membrane)
   Genes: LRO1

124. diacylglycerol acyltransferase (1-18:1, 2-16:1, 3-18:0), ER membrane, EC 2.3.1.20, 2.3.1.22, 2.3.1.26
   stearoyl-CoA + diglyceride (1-18:1, 2-16:1) → CoA + triglyceride (1-18:1, 2-16:1, 3-18:0)  (endoplasmic reticulum membrane)
   Genes: ARE1 or AW171_hschr53414

125. diacylglycerol acyltransferase (1-18:1, 2-16:1, 3-18:1), ER membrane, EC 2.3.1.20, 2.3.1.22, 2.3.1.26
   oleoyl-CoA + diglyceride (1-18:1, 2-16:1) → CoA + triglyceride (1-18:1, 2-16:1, 3-18:1)  (endoplasmic reticulum membrane)
   Genes: ARE1 or AW171_hschr53414

126. PE (1-16:0, 2-18:1) diacylglycerol (1-18:1, 2-16:1) acyltransferase, ER membrane (reversible), EC 2.3.1.158
   triglyceride (1-18:1, 2-16:1, 3-18:1) + 1-acylglycerophosphoethanolamine (16:0) → diglyceride (1-18:1, 2-16:1) + phosphatidylethanolamine (1-16:0, 2-18:1)  (endoplasmic reticulum membrane)
   Genes: LRO1